Pathway: Cell cycle - Caulobacter - Ehrlichia japonica
KEGG pathway ehh04112
Organism: Ehrlichia japonica (Prokaryotes > Bacteria > Alphaproteobacteria > Ehrlichia)
Genes are placed on KEGG's reference pathway by orthology. The organism may not use every step.
Class: Cellular Processes > Cell growth and death

Interactions and regulation (reference wiring, genes placed by orthology)
- Key: -> activation, -| inhibition, => induced expression, =| repressed expression, --- binding, -+- dissociation, ..> indirect effect, -/- lost interaction, ... state change.
- EHF_0773 [pleC] -> EHF_0676 [pleD] (phosphorylation)
- dnaA => dnaB
- the complex of clpP + clpX -| ctrA
- ctrA => EHF_0292 [ftsQ]; ftsZ; ftsA; EHF_0676 [pleD]

Genes
- lon (EHF_0786): ATP-dependent Lon protease [K01338; EC 3.4.21.53]
- clpP (EHF_0788): ATP-dependent Clp protease, protease subunit [K01358; EC 3.4.21.92]
- dnaA (EHF_0711): chromosomal replication initiator protein DnaA [K02313]
- dnaB (EHF_0395): replicative DNA helicase [K02314; EC 5.6.2.3]
- EHF_0676: two-component system, cell cycle response regulator [K02488; EC 2.7.7.65]
- ftsZ (EHF_0034): cell division protein FtsZ [K03531]
- clpX (EHF_0787): ATP-dependent Clp protease ATP-binding subunit ClpX [K03544]
- EHF_0292: cell division protein FtsQ [K03589]
- ftsA (EHF_0090): cell division protein FtsA [K03590]
- EHF_0422: aspartyl protease family protein [K06985]
- EHF_0773: two-component system, cell cycle sensor histidine kinase PleC [K07716; EC 2.7.13.3]
- rseP (EHF_0110): regulator of sigma E protease [K11749; EC 3.4.24.-]
- ctrA (EHF_0158): two-component system, cell cycle response regulator CtrA [K13584]
